Clusters of the STRING functional association network
Organism: Besnoitia besnoiti

ACP-like superfamily, and Monooxygenase: BESB_051690, BESB_078830, BESB_053450, BESB_051670, BESB_003500
Metabolism of amine-derived hormones, and Aldehyde dehydrogenase, glutamic acid active site: BESB_013700, BESB_015940, BESB_077070, BESB_079880, BESB_045210
Citrate cycle (TCA cycle), and Propanoate metabolism: BESB_024810, BESB_019460, BESB_021400, BESB_032930, BESB_026270, BESB_018090, BESB_026560, BESB_019840, BESB_075210, BESB_017140, BESB_066080, BESB_068780, BESB_082320, BESB_014040, BESB_014830, BESB_052700, BESB_079330, BESB_070350, BESB_056450, BESB_074140, BESB_068300, BESB_059840, BESB_040130, BESB_040230, BESB_050360, BESB_034720, BESB_052140, BESB_011200, BESB_044880, BESB_056580, BESB_006800, BESB_043990, BESB_049640, BESB_034400, BESB_004220, BESB_039800, BESB_001120, BESB_006140, BESB_009180
Tricarboxylic acid cycle, and Malate dehydrogenase, type 3: BESB_019460, BESB_021400, BESB_019840, BESB_017140, BESB_066080, BESB_079330, BESB_070350, BESB_074140, BESB_059840, BESB_050360, BESB_034720, BESB_052140, BESB_044880, BESB_049640, BESB_034400, BESB_004220, BESB_001120
Tricarboxylic acid cycle, and Malate dehydrogenase, type 3: BESB_019460, BESB_019840, BESB_017140, BESB_066080, BESB_070350, BESB_059840, BESB_050360, BESB_034720, BESB_049640, BESB_034400, BESB_001120
Tricarboxylic acid cycle, and Respiratory chain complex II: BESB_019840, BESB_070350, BESB_050360, BESB_034720, BESB_034400
Glyoxylate metabolism and glycine degradation, and Glutathione disulfide oxidoreductase activity: BESB_024810, BESB_032930, BESB_026270, BESB_018090, BESB_075210, BESB_068780, BESB_082320, BESB_014040, BESB_014830, BESB_056450, BESB_068300, BESB_040130, BESB_011200, BESB_056580, BESB_006800, BESB_043990, BESB_039800, BESB_006140
Dihydrolipoyl dehydrogenase complex, and acetyl-CoA biosynthetic process: BESB_024810, BESB_032930, BESB_018090, BESB_075210, BESB_068780, BESB_082320, BESB_014830, BESB_056450, BESB_040130, BESB_056580, BESB_006800, BESB_043990, BESB_039800
acetyl-CoA metabolic process, and Quaternary ammonium group binding: BESB_032930, BESB_014830, BESB_056450, BESB_040130, BESB_056580, BESB_006800
Metabolism of carbohydrates: BESB_030930, BESB_020360, BESB_076150, BESB_023130, BESB_080010, BESB_027450, BESB_025670, BESB_084430, BESB_021910, BESB_082150, BESB_077680, BESB_083320, BESB_082510, BESB_052100, BESB_045000, BESB_077840, BESB_060630, BESB_046160, BESB_068130, BESB_038230, BESB_059640, BESB_040570, BESB_062900, BESB_052110, BESB_052410, BESB_055940, BESB_048730, BESB_008270, BESB_045050, BESB_045590, BESB_044720, BESB_037190, BESB_036940, BESB_036950, BESB_003320, BESB_005520, BESB_000990, BESB_005680
Glycolysis, and Pentose phosphate pathway: BESB_030930, BESB_020360, BESB_076150, BESB_023130, BESB_080010, BESB_027450, BESB_025670, BESB_084430, BESB_021910, BESB_082150, BESB_077680, BESB_083320, BESB_052100, BESB_045000, BESB_060630, BESB_038230, BESB_059640, BESB_040570, BESB_062900, BESB_052110, BESB_052410, BESB_055940, BESB_048730, BESB_008270, BESB_045050, BESB_045590, BESB_044720, BESB_036940, BESB_036950, BESB_003320, BESB_005520, BESB_000990
Glycolytic process: BESB_020360, BESB_080010, BESB_077680, BESB_052100, BESB_060630, BESB_038230, BESB_062900, BESB_052110, BESB_052410, BESB_008270, BESB_045050, BESB_036940, BESB_036950, BESB_000990
Glycolytic process: BESB_020360, BESB_060630, BESB_052110, BESB_045050, BESB_036950
Glycolysis: BESB_080010, BESB_038230, BESB_052410, BESB_008270, BESB_000990
Pentose phosphate pathway, and Intramolecular oxidoreductase activity, interconverting aldoses and ketoses: BESB_076150, BESB_023130, BESB_027450, BESB_025670, BESB_021910, BESB_082150, BESB_083320, BESB_045000, BESB_040570, BESB_048730, BESB_045590, BESB_044720, BESB_003320, BESB_005520
Pentose phosphate pathway: BESB_021910, BESB_082150, BESB_045000, BESB_044720, BESB_005520
Intramolecular oxidoreductase activity, interconverting aldoses and ketoses, and Carbohydrate kinase activity: BESB_076150, BESB_025670, BESB_048730, BESB_045590, BESB_003320
Apical part of cell, and Actin filament-based transport: BESB_025690, BESB_054090, BESB_076890, BESB_052650, BESB_009260
Cellular amino acid biosynthetic process, and Transaminase activity: BESB_013600, BESB_021860, BESB_083870, BESB_014420, BESB_014780, BESB_027360, BESB_082640, BESB_027550, BESB_013130, BESB_066220, BESB_067980, BESB_051790, BESB_059320, BESB_076180, BESB_014260, BESB_082360, BESB_055990, BESB_076930, BESB_045400, BESB_047100, BESB_061610, BESB_072180, BESB_044870, BESB_070320, BESB_073950, BESB_054850, BESB_066260, BESB_035370, BESB_063580, BESB_052320, BESB_059500, BESB_062640, BESB_036920, BESB_063770, BESB_053580, BESB_045080, BESB_054630, BESB_037690, BESB_048320, BESB_033410, BESB_037540, BESB_000230, BESB_039540, BESB_037250, BESB_002920, BESB_040700, BESB_002780, BESB_007290, BESB_009990
Cellular amino acid biosynthetic process, and Transaminase activity: BESB_013600, BESB_021860, BESB_014420, BESB_027550, BESB_067980, BESB_051790, BESB_014260, BESB_055990, BESB_047100, BESB_072180, BESB_044870, BESB_070320, BESB_066260, BESB_063580, BESB_052320, BESB_059500, BESB_036920, BESB_063770, BESB_053580, BESB_054630, BESB_037690, BESB_048320, BESB_033410, BESB_000230, BESB_007290, BESB_009990
Mixed, incl. Transaminase activity, and Lysine biosynthesis: BESB_013600, BESB_021860, BESB_014420, BESB_027550, BESB_067980, BESB_051790, BESB_055990, BESB_047100, BESB_072180, BESB_044870, BESB_070320, BESB_066260, BESB_063580, BESB_059500, BESB_063770, BESB_054630, BESB_033410, BESB_000230, BESB_007290, BESB_009990
Mixed, incl. Lysine biosynthesis, and Transaminase activity: BESB_021860, BESB_014420, BESB_027550, BESB_067980, BESB_051790, BESB_055990, BESB_047100, BESB_072180, BESB_044870, BESB_063580, BESB_059500, BESB_063770, BESB_007290, BESB_009990
Branched-chain amino acid metabolic process, and GHMP kinases C terminal: BESB_067980, BESB_051790, BESB_072180, BESB_063580, BESB_063770
Glutamine amidotransferase type 2 domain, and Alanine metabolism: BESB_021860, BESB_047100, BESB_044870, BESB_007290, BESB_009990
Aromatic amino acid family biosynthetic process, and Ribulose-phosphate binding barrel: BESB_013600, BESB_070320, BESB_066260, BESB_054630, BESB_033410
Proline metabolic process: BESB_014260, BESB_052320, BESB_036920, BESB_053580, BESB_048320
Serine family amino acid metabolic process, and Folic acid-containing compound metabolic process: BESB_083870, BESB_014780, BESB_027360, BESB_082640, BESB_013130, BESB_066220, BESB_059320, BESB_076180, BESB_082360, BESB_076930, BESB_045400, BESB_061610, BESB_073950, BESB_054850, BESB_035370, BESB_062640, BESB_045080, BESB_037540, BESB_039540, BESB_037250, BESB_002920, BESB_040700, BESB_002780
Folic acid-containing compound metabolic process, and Sulfur amino acid metabolism: BESB_083870, BESB_027360, BESB_013130, BESB_066220, BESB_059320, BESB_076180, BESB_076930, BESB_045400, BESB_061610, BESB_073950, BESB_054850, BESB_037540, BESB_037250, BESB_002920, BESB_040700, BESB_002780
Sulfur amino acid biosynthetic process, and One-carbon metabolism: BESB_083870, BESB_027360, BESB_059320, BESB_045400, BESB_061610, BESB_073950, BESB_040700, BESB_002780
Glycine metabolic process, and Cyclohydrolase activity: BESB_066220, BESB_076180, BESB_076930, BESB_054850, BESB_037250
Serine biosynthesis, and Phosphoglycerate mutase 1: BESB_082640, BESB_082360, BESB_035370, BESB_062640, BESB_045080, BESB_039540
Mixed, incl. Pyrimidine-containing compound biosynthetic process, and Aspartate and asparagine metabolism: BESB_019220, BESB_026810, BESB_084930, BESB_021180, BESB_016180, BESB_013420, BESB_082760, BESB_053750, BESB_034730, BESB_004890, BESB_053540, BESB_037920, BESB_011300, BESB_001360, BESB_045390, BESB_003050, BESB_003030, BESB_008050
Mixed, incl. Aspartate and asparagine metabolism, and Electron transport from NADPH to Ferredoxin: BESB_084930, BESB_021180, BESB_013420, BESB_053750, BESB_004890, BESB_053540, BESB_037920, BESB_011300, BESB_045390, BESB_008050
Mixed, incl. Asparagine synthase, and Aspartyl/Asparaginyl-tRNA synthetase, class IIb: BESB_021180, BESB_053750, BESB_053540, BESB_037920, BESB_008050
Electron transport from NADPH to Ferredoxin, and Aspartate and asparagine metabolism: BESB_084930, BESB_013420, BESB_004890, BESB_011300, BESB_045390
UMP metabolic process, and O2/CO2 exchange in erythrocytes: BESB_019220, BESB_016180, BESB_082760, BESB_034730, BESB_001360, BESB_003050, BESB_003030
Mixed, incl. Thioredoxin domain, and Response to oxidative stress: BESB_019590, BESB_011700, BESB_018030, BESB_019150, BESB_031150, BESB_078540, BESB_017220, BESB_029900, BESB_028520, BESB_070370, BESB_024080, BESB_026610, BESB_071810, BESB_022340, BESB_074970, BESB_079400, BESB_012850, BESB_074960, BESB_015160, BESB_081320, BESB_078420, BESB_053260, BESB_076600, BESB_076800, BESB_073030, BESB_085710, BESB_078430, BESB_080690, BESB_049500, BESB_070590, BESB_079560, BESB_075250, BESB_067450, BESB_039330, BESB_049060, BESB_061000, BESB_040170, BESB_062600, BESB_041170, BESB_004360, BESB_056740, BESB_007100, BESB_009270, BESB_049080, BESB_035690, BESB_005050, BESB_049090, BESB_037740, BESB_010760, BESB_034880, BESB_036980, BESB_005220, BESB_005820, BESB_007250, BESB_005530
Thioredoxin domain, and Response to oxidative stress: BESB_019590, BESB_019150, BESB_078540, BESB_017220, BESB_070370, BESB_024080, BESB_071810, BESB_074960, BESB_015160, BESB_081320, BESB_078420, BESB_053260, BESB_076800, BESB_073030, BESB_085710, BESB_080690, BESB_049500, BESB_070590, BESB_079560, BESB_067450, BESB_039330, BESB_049060, BESB_061000, BESB_041170, BESB_004360, BESB_056740, BESB_007100, BESB_009270, BESB_049080, BESB_035690, BESB_049090, BESB_037740, BESB_010760, BESB_005220, BESB_005820, BESB_005530
Detoxification, and Protein repair: BESB_019150, BESB_078540, BESB_017220, BESB_070370, BESB_074960, BESB_078420, BESB_053260, BESB_085710, BESB_049500, BESB_070590, BESB_067450, BESB_049060, BESB_061000, BESB_007100, BESB_009270, BESB_049080, BESB_035690, BESB_049090, BESB_010760
Peroxidase activity, and Inflammasomes: BESB_017220, BESB_070370, BESB_053260, BESB_085710, BESB_049500, BESB_070590, BESB_067450, BESB_049060, BESB_007100, BESB_049090, BESB_010760
